evm.TU.supercontig_158.1 targets
Carica papaya, PlantRegMap

Method: promoter scan with the factor's binding motif, no further support

Genes with the motif in their promoter (681):
evm.TU.supercontig_37.186 evm.TU.supercontig_455.1 evm.TU.supercontig_6.338 evm.TU.supercontig_131.85 evm.TU.supercontig_321.7 evm.TU.supercontig_66.30 evm.TU.supercontig_94.46 evm.TU.supercontig_119.97 evm.TU.supercontig_222.21 evm.TU.supercontig_10.74 gevm.TU.contig_24415.13 evm.TU.supercontig_84.99 evm.TU.supercontig_206.5 evm.TU.supercontig_55.17 evm.TU.supercontig_147.28 evm.TU.supercontig_34.90 evm.TU.supercontig_2.218 evm.TU.supercontig_89.42 evm.TU.supercontig_1805.1 evm.TU.supercontig_33.89 evm.TU.supercontig_85.3 evm.TU.supercontig_1937.1 evm.TU.supercontig_11.152 gevm.TU.contig_31478.1 evm.TU.supercontig_12.3
evm.TU.contig_35924 evm.TU.supercontig_182.22 evm.TU.supercontig_1267.1 evm.TU.supercontig_12.58 evm.TU.supercontig_647.1 evm.TU.supercontig_26.291 evm.TU.supercontig_132.22 evm.TU.supercontig_3.221 evm.TU.contig_43368 evm.TU.supercontig_19.111 evm.TU.supercontig_86.34 evm.TU.supercontig_114.12 evm.TU.supercontig_808.2 evm.TU.supercontig_5.326 evm.TU.supercontig_138.25 evm.TU.supercontig_2.132 evm.TU.supercontig_124.8 evm.TU.supercontig_55.86 evm.TU.supercontig_104.77 evm.TU.supercontig_70.40 evm.TU.supercontig_1655.2 evm.TU.supercontig_11.135 evm.TU.supercontig_151.36 evm.TU.supercontig_69.85 evm.TU.supercontig_4189.1
evm.TU.contig_38118 evm.TU.supercontig_1348.2 evm.TU.supercontig_83.12 evm.TU.supercontig_6.84 evm.TU.supercontig_3792.1 evm.TU.supercontig_3064.1 evm.TU.supercontig_13.148 evm.TU.supercontig_14.179 evm.TU.supercontig_4.97 evm.TU.contig_37200 evm.TU.supercontig_86.49 evm.TU.supercontig_44.5 evm.TU.supercontig_292.7 evm.TU.supercontig_13.288 evm.TU.supercontig_50.12 evm.TU.supercontig_798.2 evm.TU.supercontig_22.19 evm.TU.supercontig_15.27 evm.TU.supercontig_81.162 evm.TU.supercontig_38.56 evm.TU.supercontig_59.106 evm.TU.supercontig_108.41 evm.TU.supercontig_207.12 evm.TU.supercontig_57.3 evm.TU.supercontig_15.98
evm.TU.supercontig_148.39 evm.TU.supercontig_4.219 evm.TU.supercontig_144.26 evm.TU.contig_32926 evm.TU.supercontig_846.2 evm.TU.supercontig_20.39 evm.TU.supercontig_3.483 evm.TU.supercontig_151.23 evm.TU.supercontig_52.173 evm.TU.supercontig_136.81 evm.TU.supercontig_94.71 evm.TU.supercontig_264.12 evm.TU.contig_35114 evm.TU.supercontig_31.108 evm.TU.supercontig_104.112 evm.TU.supercontig_13.117 evm.TU.supercontig_17.63 evm.TU.supercontig_19.170 gevm.TU.contig_33091.1 evm.TU.contig_35116 evm.TU.supercontig_15.20 evm.TU.supercontig_85.120 evm.TU.contig_40164 evm.TU.supercontig_331.6 evm.TU.supercontig_56.103
evm.TU.supercontig_9.288 evm.TU.supercontig_55.27 evm.TU.supercontig_49.4 evm.TU.supercontig_9.348 evm.TU.supercontig_2.209 evm.TU.supercontig_21.33 evm.TU.supercontig_73.34 evm.TU.supercontig_92.65 evm.TU.supercontig_27.220 evm.TU.supercontig_151.27 evm.TU.supercontig_101.25 evm.TU.supercontig_11.150 evm.TU.contig_29561 evm.TU.supercontig_8.247 evm.TU.supercontig_83.32 evm.TU.supercontig_96.18 gevm.TU.contig_30706.1 evm.TU.supercontig_8.234 evm.TU.supercontig_106.11 evm.TU.supercontig_54.41 gevm.TU.contig_31093.6 evm.TU.contig_36940 evm.TU.supercontig_71.33 evm.TU.contig_42382 evm.TU.supercontig_28.121
evm.TU.supercontig_26.8 evm.TU.supercontig_64.49 evm.TU.supercontig_62.56 evm.TU.supercontig_48.133 evm.TU.supercontig_92.70 evm.TU.supercontig_35.42 evm.TU.supercontig_823.1 evm.TU.supercontig_165.40 evm.TU.supercontig_66.59 evm.TU.supercontig_75.82 evm.TU.supercontig_12.8 evm.TU.supercontig_92.18 evm.TU.supercontig_28.93 evm.TU.supercontig_95.3 evm.TU.supercontig_48.197 evm.TU.supercontig_776.1 evm.TU.supercontig_9.121 evm.TU.supercontig_43.49 evm.TU.supercontig_14.174 evm.TU.supercontig_19.159 evm.TU.supercontig_10.113 evm.TU.supercontig_2869.1 evm.TU.supercontig_34.42 evm.TU.supercontig_2.7 evm.TU.supercontig_230.1
evm.TU.contig_41639 evm.TU.supercontig_82.45 evm.TU.supercontig_4.176 evm.TU.contig_41200 evm.TU.supercontig_1199.2 evm.TU.supercontig_371.3 evm.TU.supercontig_115.68 evm.TU.supercontig_3.165 evm.TU.supercontig_187.11 evm.TU.supercontig_30.125 evm.TU.supercontig_3672.1 evm.TU.contig_44447 evm.TU.supercontig_143.10 evm.TU.supercontig_601.3 evm.TU.supercontig_211.11 evm.TU.supercontig_15.49 evm.TU.supercontig_144.24 evm.TU.supercontig_827.1 evm.TU.supercontig_4.208 evm.TU.contig_47520 evm.TU.supercontig_195.16 evm.TU.contig_48213 evm.TU.supercontig_25.19 evm.TU.supercontig_45.62 evm.TU.supercontig_79.32
evm.TU.supercontig_11.27 evm.TU.supercontig_115.61 evm.TU.supercontig_216.14 evm.TU.supercontig_16.185 evm.TU.supercontig_1.45 evm.TU.supercontig_13.249 evm.TU.supercontig_46.133 evm.TU.supercontig_26.296 gevm.TU.contig_32972.2 evm.TU.supercontig_48.153 evm.TU.supercontig_43.7 evm.TU.supercontig_28.104 evm.TU.supercontig_23.125 evm.TU.supercontig_94.74 evm.TU.supercontig_66.126 gevm.TU.contig_31827.1 evm.TU.supercontig_17.207 evm.TU.supercontig_77.81 evm.TU.supercontig_113.69 evm.TU.supercontig_284.12 evm.TU.supercontig_807.3 evm.TU.supercontig_51.38 evm.TU.supercontig_52.113 evm.TU.supercontig_62.158 evm.TU.supercontig_8.323
evm.TU.supercontig_90.39 evm.TU.supercontig_42.157 evm.TU.supercontig_70.19 evm.TU.supercontig_21.230 evm.TU.supercontig_136.1 evm.TU.supercontig_64.154 gevm.TU.contig_30701.1 evm.TU.supercontig_35.52 evm.TU.supercontig_50.149 evm.TU.supercontig_120.42 evm.TU.supercontig_137.23 evm.TU.supercontig_170.41 evm.TU.supercontig_50.9 evm.TU.supercontig_125.51 evm.TU.supercontig_765.3 gevm.TU.contig_27826.2 evm.TU.supercontig_27.121 evm.TU.supercontig_9.266 evm.TU.supercontig_70.38 evm.TU.supercontig_84.84 evm.TU.supercontig_56.40 evm.TU.supercontig_5.56 evm.TU.supercontig_83.4 evm.TU.supercontig_3362.1 evm.TU.supercontig_566.1
evm.TU.supercontig_234.3 evm.TU.supercontig_75.66 evm.TU.supercontig_202.14 evm.TU.contig_41462 evm.TU.supercontig_0.63 evm.TU.supercontig_56.33 evm.TU.supercontig_3.375 evm.TU.supercontig_273.3 evm.TU.supercontig_0.104 evm.TU.supercontig_77.53 evm.TU.supercontig_136.28 evm.TU.supercontig_13.129 evm.TU.supercontig_169.9 evm.TU.supercontig_2804.2 evm.TU.supercontig_87.112 evm.TU.supercontig_65.32 evm.TU.supercontig_33.15 evm.TU.supercontig_85.37 evm.TU.supercontig_18.24 evm.TU.contig_45399 evm.TU.supercontig_37.138 evm.TU.supercontig_51.54 evm.TU.contig_40865 evm.TU.supercontig_90.59 evm.TU.supercontig_139.33
evm.TU.supercontig_75.62 evm.TU.supercontig_116.61 evm.TU.supercontig_13.30 evm.TU.supercontig_48.222 evm.TU.supercontig_145.7 evm.TU.supercontig_0.141 evm.TU.supercontig_19.172 evm.TU.supercontig_282.10 evm.TU.supercontig_39.89 evm.TU.supercontig_53.168 evm.TU.supercontig_162.8 evm.TU.supercontig_53.32 evm.TU.supercontig_33.132 evm.TU.supercontig_64.102 evm.TU.contig_31528 evm.TU.supercontig_12.4 evm.TU.supercontig_55.29 evm.TU.supercontig_21.180 evm.TU.supercontig_170.48 evm.TU.supercontig_42.158 evm.TU.supercontig_3.239 evm.TU.supercontig_57.19 evm.TU.supercontig_149.14 evm.TU.supercontig_14.125 evm.TU.supercontig_55.79
evm.TU.supercontig_112.92 evm.TU.supercontig_77.42 evm.TU.supercontig_81.136 evm.TU.supercontig_23.106 evm.TU.supercontig_158.23 evm.TU.supercontig_62.111 evm.TU.supercontig_2.248 evm.TU.supercontig_2.16 gevm.TU.contig_25364.5 evm.TU.supercontig_3.83 evm.TU.supercontig_74.62 evm.TU.supercontig_65.63 evm.TU.supercontig_56.27 evm.TU.supercontig_5.48 evm.TU.supercontig_75.16 evm.TU.supercontig_75.11 evm.TU.supercontig_18.89 evm.TU.supercontig_7.157 evm.TU.supercontig_78.44 evm.TU.supercontig_33.164 evm.TU.supercontig_3644.1 evm.TU.supercontig_91.54 evm.TU.supercontig_340.2 evm.TU.supercontig_1.402 evm.TU.supercontig_2.361
evm.TU.supercontig_203.12 evm.TU.contig_29844 evm.TU.supercontig_17.7 evm.TU.contig_32097 evm.TU.supercontig_54.51 gevm.TU.contig_25364.1 evm.TU.supercontig_49.58 evm.TU.supercontig_15.96 evm.TU.supercontig_5.65 evm.TU.supercontig_64.157 evm.TU.supercontig_46.101 evm.TU.supercontig_0.113 evm.TU.supercontig_53.113 evm.TU.supercontig_134.8 evm.TU.supercontig_212.12 evm.TU.supercontig_127.2 evm.TU.supercontig_81.20 evm.TU.supercontig_248.4 evm.TU.supercontig_12.261 evm.TU.supercontig_62.30 evm.TU.contig_36334 evm.TU.supercontig_27.177 evm.TU.supercontig_87.66 evm.TU.supercontig_160.9 evm.TU.supercontig_52.114
evm.TU.contig_39890 evm.TU.supercontig_120.45 evm.TU.supercontig_170.13 evm.TU.supercontig_132.36 evm.TU.supercontig_1440.1 evm.TU.supercontig_8.116 evm.TU.supercontig_132.30 evm.TU.supercontig_81.85 evm.TU.supercontig_9.329 evm.TU.supercontig_52.55 evm.TU.supercontig_895.2 evm.TU.supercontig_1597.1 evm.TU.supercontig_203.11 evm.TU.supercontig_106.64 evm.TU.supercontig_196.7 evm.TU.supercontig_128.47 evm.TU.supercontig_2.46 evm.TU.contig_38550 evm.TU.supercontig_51.3 evm.TU.supercontig_6.157 evm.TU.contig_34411 evm.TU.supercontig_129.37 evm.TU.supercontig_46.117 evm.TU.supercontig_188.20 evm.TU.supercontig_1.215
evm.TU.supercontig_91.75 evm.TU.supercontig_136.87 evm.TU.supercontig_34.160 evm.TU.supercontig_131.12 evm.TU.contig_31192 evm.TU.supercontig_80.32 evm.TU.supercontig_1008.3 evm.TU.contig_47418 evm.TU.supercontig_2829.2 evm.TU.supercontig_5.95 evm.TU.supercontig_2.409 evm.TU.supercontig_146.25 evm.TU.supercontig_14.24 evm.TU.supercontig_16.47 evm.TU.supercontig_152.71 evm.TU.supercontig_27.27 evm.TU.supercontig_711.1 evm.TU.supercontig_2.196 evm.TU.supercontig_81.131 evm.TU.supercontig_34.193 evm.TU.supercontig_8.202 evm.TU.supercontig_149.9 evm.TU.supercontig_17.59 evm.TU.supercontig_33.96 evm.TU.supercontig_36.157
evm.TU.supercontig_2.242 evm.TU.supercontig_152.61 evm.TU.supercontig_21.144 evm.TU.supercontig_21.23 evm.TU.supercontig_58.77 evm.TU.supercontig_177.11 evm.TU.supercontig_177.10 evm.TU.supercontig_2.323 evm.TU.supercontig_475.2 evm.TU.contig_33268 evm.TU.contig_32252 evm.TU.supercontig_66.87 evm.TU.supercontig_36.68 evm.TU.supercontig_11.153 evm.TU.contig_35789 evm.TU.supercontig_142.14 evm.TU.supercontig_12.93 evm.TU.supercontig_8.254 evm.TU.supercontig_375.5 evm.TU.supercontig_166.52 evm.TU.supercontig_87.46 evm.TU.supercontig_51.20 evm.TU.contig_40008 evm.TU.supercontig_233.23 evm.TU.supercontig_37.163
evm.TU.supercontig_2373.3 gevm.TU.contig_33004.2 evm.TU.supercontig_34.197 evm.TU.supercontig_107.38 evm.TU.supercontig_5.132 evm.TU.supercontig_1027.1 evm.TU.supercontig_99.28 evm.TU.supercontig_12.145 evm.TU.supercontig_885.2 evm.TU.contig_31224 evm.TU.supercontig_3.382 evm.TU.supercontig_15.110 evm.TU.supercontig_132.33 evm.TU.supercontig_66.48 evm.TU.supercontig_1.149 evm.TU.supercontig_30.7 evm.TU.supercontig_42.45 evm.TU.supercontig_24.78 evm.TU.supercontig_37.51 evm.TU.supercontig_23.113 evm.TU.supercontig_18.55 evm.TU.supercontig_32.102 evm.TU.supercontig_12.295 evm.TU.supercontig_88.61 evm.TU.supercontig_1.297
evm.TU.supercontig_34.161 evm.TU.supercontig_112.31 evm.TU.supercontig_13.149 evm.TU.supercontig_21.140 gevm.TU.contig_29128.3 evm.TU.supercontig_34.166 evm.TU.supercontig_46.162 evm.TU.contig_42629 gevm.TU.contig_32507.1 evm.TU.contig_44602 evm.TU.supercontig_67.90 evm.TU.supercontig_1.437 evm.TU.supercontig_117.48 evm.TU.supercontig_1028.3 evm.TU.supercontig_86.23 evm.TU.supercontig_31.10 evm.TU.supercontig_62.114 evm.TU.supercontig_247.1 evm.TU.supercontig_15.84 evm.TU.supercontig_142.28 evm.TU.supercontig_34.141 evm.TU.supercontig_55.61 evm.TU.supercontig_44.60 evm.TU.supercontig_41.6 evm.TU.supercontig_1.121
evm.TU.supercontig_162.18 evm.TU.supercontig_9.224 evm.TU.supercontig_13.295 evm.TU.supercontig_3.472 evm.TU.supercontig_222.19 gevm.TU.contig_31068.3 evm.TU.supercontig_190.1 evm.TU.supercontig_126.53 evm.TU.supercontig_112.73 evm.TU.supercontig_67.4 evm.TU.supercontig_2.169 evm.TU.supercontig_1308.1 evm.TU.supercontig_139.38 evm.TU.supercontig_1.195 evm.TU.supercontig_7.115 evm.TU.supercontig_601.1 evm.TU.supercontig_56.104 evm.TU.supercontig_1021.2 evm.TU.supercontig_3766.1 evm.TU.supercontig_37.153 evm.TU.supercontig_544.1 evm.TU.supercontig_59.92 evm.TU.supercontig_121.16 evm.TU.supercontig_116.82 evm.TU.supercontig_50.42
evm.TU.supercontig_83.54 evm.TU.supercontig_117.55 evm.TU.supercontig_998.3 evm.TU.supercontig_170.4 evm.TU.supercontig_45.3 evm.TU.supercontig_1068.1 evm.TU.supercontig_131.34 evm.TU.supercontig_132.34 evm.TU.supercontig_4.220 evm.TU.supercontig_3.259 evm.TU.supercontig_6.24 evm.TU.supercontig_49.94 evm.TU.supercontig_189.32 evm.TU.supercontig_165.13 evm.TU.supercontig_85.50 evm.TU.supercontig_546.3 evm.TU.supercontig_65.13 evm.TU.supercontig_2443.2 evm.TU.supercontig_98.41 evm.TU.supercontig_112.94 evm.TU.supercontig_1205.3 evm.TU.supercontig_9.336 evm.TU.supercontig_209.40 evm.TU.supercontig_979.2 evm.TU.supercontig_117.10
evm.TU.contig_38705 evm.TU.supercontig_340.3 evm.TU.supercontig_349.4 evm.TU.supercontig_2.185 evm.TU.supercontig_75.124 evm.TU.supercontig_79.50 gevm.TU.contig_32257.2 evm.TU.supercontig_9.27 evm.TU.supercontig_80.120 evm.TU.supercontig_29.28 evm.TU.supercontig_14.107 evm.TU.supercontig_6.184 evm.TU.supercontig_1092.3 evm.TU.supercontig_1.153 evm.TU.supercontig_10.165 evm.TU.supercontig_3.207 evm.TU.supercontig_98.58 evm.TU.supercontig_20.163 evm.TU.supercontig_65.98 evm.TU.supercontig_792.1 evm.TU.supercontig_181.20 evm.TU.supercontig_19.76 evm.TU.supercontig_173.16 evm.TU.contig_32583 evm.TU.supercontig_62.173
evm.TU.supercontig_39.108 evm.TU.supercontig_200.33 evm.TU.supercontig_218.5 evm.TU.supercontig_9.136 evm.TU.supercontig_705.1 evm.TU.supercontig_96.57 evm.TU.supercontig_12.94 evm.TU.supercontig_208.2 evm.TU.supercontig_10.40 evm.TU.supercontig_2977.1 evm.TU.supercontig_231.8 evm.TU.supercontig_27.223 evm.TU.supercontig_549.4 evm.TU.supercontig_122.40 evm.TU.supercontig_156.16 evm.TU.supercontig_14.17 evm.TU.supercontig_2514.1 evm.TU.supercontig_56.32 evm.TU.supercontig_11.116 evm.TU.supercontig_48.136 evm.TU.supercontig_5.348 evm.TU.supercontig_90.57 evm.TU.supercontig_27.126 evm.TU.supercontig_103.11 evm.TU.supercontig_92.51
evm.TU.supercontig_362.1 evm.TU.supercontig_2165.1 evm.TU.supercontig_1.118 evm.TU.supercontig_246.1 evm.TU.supercontig_135.5 evm.TU.supercontig_18.47 evm.TU.supercontig_34.74 evm.TU.supercontig_103.57 evm.TU.supercontig_10.105 evm.TU.supercontig_8.68 evm.TU.supercontig_23.115 evm.TU.supercontig_776.5 evm.TU.supercontig_3.332 evm.TU.supercontig_52.24 gevm.TU.contig_30463.2 evm.TU.contig_30608 evm.TU.contig_33531 evm.TU.supercontig_89.20 evm.TU.supercontig_24.20 evm.TU.contig_29502 evm.TU.supercontig_2.406 evm.TU.supercontig_928.1 evm.TU.supercontig_6.328 evm.TU.supercontig_8.4 evm.TU.supercontig_1153.1
evm.TU.supercontig_0.146 evm.TU.supercontig_12.67 evm.TU.supercontig_9.333 evm.TU.supercontig_9.199 evm.TU.supercontig_14.2 evm.TU.supercontig_17.97 gevm.TU.contig_24415.10 evm.TU.supercontig_73.13 evm.TU.supercontig_1539.2 evm.TU.supercontig_70.78 evm.TU.supercontig_42.145 evm.TU.supercontig_87.80 evm.TU.supercontig_78.80 evm.TU.supercontig_48.25 evm.TU.supercontig_10.103 gevm.TU.contig_33209.2 evm.TU.supercontig_6.346 evm.TU.supercontig_48.179 evm.TU.supercontig_1356.1 evm.TU.supercontig_67.59 evm.TU.supercontig_23.22 evm.TU.supercontig_232.2 evm.TU.supercontig_3534.1 evm.TU.supercontig_80.87 evm.TU.supercontig_21.21
evm.TU.supercontig_72.33 evm.TU.supercontig_120.57 evm.TU.supercontig_1166.2 evm.TU.supercontig_15.131 evm.TU.supercontig_3.229 evm.TU.supercontig_8.265 evm.TU.supercontig_36.196 evm.TU.supercontig_3.490 evm.TU.supercontig_98.40 evm.TU.supercontig_13.155 evm.TU.supercontig_6.268 evm.TU.supercontig_97.67 evm.TU.supercontig_12.13 evm.TU.supercontig_85.39 evm.TU.supercontig_40.15 evm.TU.supercontig_26.274 evm.TU.supercontig_117.25 evm.TU.supercontig_1080.2 evm.TU.supercontig_9.72 evm.TU.supercontig_136.76 evm.TU.supercontig_15.19 evm.TU.supercontig_9.114 gevm.TU.contig_28509.1 evm.TU.supercontig_216.13 evm.TU.contig_45053
evm.TU.supercontig_6.1 evm.TU.supercontig_81.125 evm.TU.supercontig_92.95 evm.TU.supercontig_5.115 evm.TU.supercontig_66.94 evm.TU.supercontig_50.71 evm.TU.supercontig_5.131 evm.TU.supercontig_170.55 evm.TU.supercontig_44.98 evm.TU.supercontig_77.104 evm.TU.supercontig_1151.1 evm.TU.supercontig_148.21 evm.TU.supercontig_1.430 evm.TU.supercontig_233.16 evm.TU.supercontig_30.64 evm.TU.supercontig_151.29 evm.TU.supercontig_25.21 evm.TU.supercontig_32.14 evm.TU.supercontig_30.2 evm.TU.supercontig_136.56 evm.TU.supercontig_11.136 evm.TU.supercontig_77.64 evm.TU.supercontig_634.4 evm.TU.supercontig_264.9 evm.TU.supercontig_39.11
evm.TU.supercontig_30.62 evm.TU.supercontig_21.229 evm.TU.supercontig_327.1 evm.TU.supercontig_84.111 evm.TU.supercontig_19.226 evm.TU.supercontig_130.51 evm.TU.supercontig_4.168 evm.TU.supercontig_195.8 evm.TU.supercontig_23.7 evm.TU.supercontig_65.135 evm.TU.supercontig_6.141 evm.TU.supercontig_20.54 evm.TU.supercontig_4.61 gevm.TU.contig_25364.4 evm.TU.supercontig_0.197 evm.TU.supercontig_166.44 evm.TU.supercontig_1.408 evm.TU.supercontig_9.236 evm.TU.supercontig_142.33 evm.TU.supercontig_31.3 evm.TU.contig_34650 evm.TU.supercontig_36.125 evm.TU.supercontig_9.342 evm.TU.contig_35311 evm.TU.supercontig_2175.1
evm.TU.supercontig_27.102 evm.TU.supercontig_50.101 evm.TU.supercontig_178.33 evm.TU.supercontig_128.61 evm.TU.supercontig_64.92 evm.TU.supercontig_51.149
